A KEGG organism pathway
Organism: Danio rerio (zebrafish) (Eukaryotes > Animals > Fishes > Cypriniformes)
Derived from the reference map by orthology, which does not show that the pathway is active here.

Interactions and regulation:
nfs1 activates mpst.
mpst activates mocs3.
ctu1 activates ctu2.
nfs1 activates mocs3.
urm1 activates mocs3.

Genes:
103911725: molybdopterin synthase catalytic subunit [K03635; EC 2.8.1.12]
mocs2 (110437854): molybdopterin synthase sulfur carrier subunit [K21232]
mocs3 (393095): adenylyltransferase and sulfurtransferase [K11996; EC 2.7.7.80, 2.8.1.11]
ctu1 (393098): cytoplasmic tRNA 2-thiolation protein 1 [K14168; EC 2.7.7.-]
ctu2 (445166): cytoplasmic tRNA 2-thiolation protein 2 [K14169]
urm1 (558120): ubiquitin related modifier 1 [K12161]
nfs1 (562714): cysteine desulfurase, mitochondrial [K04487; EC 2.8.1.7]
mpst (796025): 3-mercaptopyruvate sulfurtransferase [K01011; EC 2.8.1.1, 2.8.1.2]

This pathway is Sulfur relay system - Danio rerio (zebrafish).
KEGG pathway dre04122
Class: Genetic Information Processing > Folding, sorting and degradation

Ubiquitin and ubiquitin-like proteins (Ubls) are signalling messengers that control many cellular functions, such as cell proliferation, apoptosis, and DNA repair. It is suggested that Ub-protein modification evolved from prokaryotic sulfurtransfer systems. Molybdenum cofactor (Moco) and thiamin are sulfur-containing cofactors whose biosynthesis includes a key sulfur transfer step that uses unique sulfur carrier proteins, MoaD and ThiS. Ubiquitin, MoaD, and ThiS are all structurally related proteins whose C-termini are activated through adenylation by homologous E1-like enzymes. s2T biosynthesis may share similar chemistry with Moco and thiamin synthesis. In Saccharomyces cerevisiae, Urm1 and Uba4 function as part of a ubl protein conjugation system, though they have sequence homology to bacterial sulfur-transfer enzymes and the ability to function in sulfur transfer.
